Organism: Ananas comosus
Source: MapMan bin assignment (PLAZA 5.0)

Genes assigned to this bin (2):
- Aco017103
- LOC109703511 (UDP-N-acetylglucosamine transferase subunit ALG13 homolog)

MapMan bin: Protein modification > glycosylation > N-linked glycosylation > dolichol-phosphate-linked oligosaccharide precursor assembly > ALG13-ALG14 UDP-N-acetylglucosamine transferase heterodimer > catalytic component ALG13
Identifier: 18.1.1.4.2.1
Parent bin: Protein modification > glycosylation > N-linked glycosylation > dolichol-phosphate-linked oligosaccharide precursor assembly > ALG13-ALG14 UDP-N-acetylglucosamine transferase heterodimer
